Steroid degradation in Shewanella sp. (strain ANA-3)
Subsystem of Path2Models BMID000000141152, a genome-scale metabolic model of Shewanella sp. (strain ANA-3). It holds 10 reactions and 3 genes.
The model assigns no subsystems; reactions are grouped by the KEGG pathway of their KEGG reaction, so a group may be only a fragment of its pathway. Arrows are two-way because the pipeline did not curate directions.

1. 3-Oxo-5alpha-steroid:(acceptor) delta4-oxidoreductase, EC 1.3.99.5
   5alpha-androstane-3,17-dione + an oxidized electron acceptor <=> androstenedione + AH2  (intracellular)

2. androstenedione:acceptor Delta1-oxidoreductase, EC 1.3.99.4
   androstenedione + an oxidized electron acceptor <=> AH2 + androsta-1,4-diene-3,17-dione  (intracellular)

3. androsta-1,4-diene-3,17-dione,NADH:oxygen oxidoreductase (9alpha-hydroxylating), EC 1.14.13.142
   H2O + 9alpha-hydroxyandrosta-1,4-diene-3,17-dione + NAD(+) <=> H(+) + NADH(2-) + androsta-1,4-diene-3,17-dione + dioxygen  (intracellular)
   Genes: MetaCyc_GJ9K_3117_MONOMER

4. dehydroepiandrosterone:NAD+ oxidoreductase, EC 1.1.1.145, 1.1.1.51
   H(+) + NADH(2-) + 5-androstene-3,17-dione <=> dehydroepiandrosterone + NAD(+)  (intracellular)
   Genes: MetaCyc_GJ9K_2817_MONOMER

5. cholest-4-en-3-one,NADH:oxygen oxidoreductase (26-hydroxylating), EC 1.14.13.141
   H2O + 3-oxocholest-4-en-26-ol + NAD(+) <=> H(+) + NADH(2-) + dioxygen + cholest-4-en-3-one  (intracellular)

6. 3,4-Dihydroxy-9,10-secoandrosta-1,3,5(10)-triene-9,17-dione:oxygen 4,5-oxidoreductase (decyclizing), EC 1.13.11.25
   H(+) + 3-Hydroxy-5,9,17-trioxo-4,5:9,10-disecoandrosta-1(10),2-dien-4-oate <=> 3,4-dihydroxy-9,10-secoandrosta-1,3,5(10)-triene-9,17-dione + dioxygen  (intracellular)

7. 3-hydroxy-9,10-secoandrosta-1,3,5(10)-triene-9,17-dione,FMNH2:oxygen oxidoreductase, EC 1.14.14.12
   H(+) + H2O + 3,4-dihydroxy-9,10-secoandrosta-1,3,5(10)-triene-9,17-dione + flavin mononucleotide <=> FMNH2 + dioxygen + 3-hydroxy-9,10-secoandrosta-1,3,5(10)-triene-9,17-dione  (intracellular)

8. R09885
   3-hydroxy-9,10-secoandrosta-1,3,5(10)-triene-9,17-dione <=> 9alpha-hydroxyandrosta-1,4-diene-3,17-dione  (intracellular)

9. Testosterone:NADP+ 17-oxidoreductase, EC 1.1.1.239, 1.1.1.51, 1.1.1.62, 1.1.1.63, 1.1.1.64
   H(+) + androstenedione + NADPH <=> testosterone + NADP(+)  (intracellular)
   Genes: MetaCyc_GJ9K_2817_MONOMER

10. 4,5:9,10-diseco-3-hydroxy-5,9,17-trioxoandrosta-1(10),2-diene-4-oate hydrolase ( (2Z,4Z)-2-hydroxyhexa-2,4-dienoate-forming), EC 3.7.1.17
   H2O + 3-Hydroxy-5,9,17-trioxo-4,5:9,10-disecoandrosta-1(10),2-dien-4-oate <=> H(+) + 2-Hydroxy-cis-hex-2,4-dienoate + 9,17-dioxo-1,2,3,4,10,19-hexanorandrostan-5-oate  (intracellular)
   Genes: MetaCyc_GJ9K_2819_MONOMER

Genes: MetaCyc_GJ9K_2817_MONOMER, MetaCyc_GJ9K_2819_MONOMER, MetaCyc_GJ9K_3117_MONOMER